Serine biosynthesis in Owenweeksia hongkongensis DSM 17368

Genome GCF_000236705.1 (Bacteroidota); 4 of 4 orthologous groups present.

- SerA, Phosphoglycerate dehydrogenase (COG0111; EC 1.1.1.95): OWEHO_RS00520 (WP_014200488.1, 324 aa), OWEHO_RS08560 (WP_014202081.1, 317 aa)
- SerC, Phosphoserine aminotransferase (COG1932; EC 2.6.1.52): OWEHO_RS08565 (WP_014202082.1, 357 aa)
- SerB, Phosphoserine phosphatase (COG0560; EC 3.1.3.3): OWEHO_RS00200 (WP_014200427.1, 346 aa)
- GlyA, Glycine/serine hydroxymethyltransferase (COG0112; EC 2.1.2.1): OWEHO_RS04555 (WP_014201295.1, 429 aa)
